Pathway: Biosynthesis of unsaturated fatty acids - Enterobacter dykesii
KEGG pathway edy01040
Organism: Enterobacter dykesii (Prokaryotes > Bacteria > Enterobacteria > Enterobacter)
The steps and any description are KEGG's general ones. This genome's genes are matched to them by orthology.
Class: Metabolism > Lipid metabolism

Reactions
- Palmitoyl-CoA => Hexadecanoic acid. Palmitoyl-CoA + H2O <=> CoA + Hexadecanoic acid (R01274, EC 3.1.2.2, 3.1.2.20, 3.1.2.-). Catalysed by acyl-CoA thioesterase I: tesA (F0320_04920); acyl-CoA thioesterase II: tesB (F0320_04670); acyl-CoA thioesterase: yciA (F0320_12060).
